Organism: Cucumis sativus L.
Source: MapMan bin assignment (PLAZA 5.0)

Genes assigned to this bin (2):
- CsaV3_3G034040
- CsaV3_6G000600

MapMan bin: Cell wall organisation > cutin and suberin > cuticular lipid formation > monoacylglyceryl ester monomer biosynthesis > cutin sn-glycerol-3-phosphate acyltransferase
Identifier: 21.9.1.5.1
Parent bin: Cell wall organisation > cutin and suberin > cuticular lipid formation > monoacylglyceryl ester monomer biosynthesis
